A KEGG organism pathway
Organism: Xiphias gladius (swordfish) (Eukaryotes > Animals > Fishes > other Teleostei) (part 2 of 2)
Genes are placed on KEGG's reference pathway by orthology. The organism may not use every step.

Genes
* trhra (120784347): thyrotropin-releasing hormone receptor [K04282]
* trhrb (120786681): thyrotropin-releasing hormone receptor b [K04282]
* 120804290: thyrotropin-releasing hormone receptor-like [K04282]
* ghsra (120795612): growth hormone secretagogue receptor a [K04284]
* mtnr1c (120785305): melatonin receptor type 1C [K04285]
* mtnr1al (120785381): melatonin receptor type 1A-like [K04285]
* mtnr1aa (120800878): melatonin receptor type 1A-A [K04285]
* mtnr1ba (120787388): melatonin receptor type 1B-A [K04286]
* mtnr1bb (120802783): melatonin receptor type 1B-B [K04286]
* s1pr1 (120790930): sphingosine 1-phosphate receptor 1 [K04288]
* lpar1 (120806521): lysophosphatidic acid receptor 1 [K04289]
* s1pr3a (120791160): sphingosine 1-phosphate receptor 3a [K04290]
* 120806243: sphingosine 1-phosphate receptor 3 [K04290]
* lpar2b (120800350): lysophosphatidic acid receptor 2b isoform X1 [K04291]
* lpar2a (120807107): lysophosphatidic acid receptor 2a [K04291]
* s1pr2 (120804812): sphingosine 1-phosphate receptor 2 [K04292]
* s1pr4 (120790430): sphingosine 1-phosphate receptor 4 [K04293]
* lpar3 (120791260): lysophosphatidic acid receptor 3 [K04294]
* s1pr5a (120788489): sphingosine 1-phosphate receptor 5a [K04295]
* s1pr5b (120799662): sphingosine 1-phosphate receptor 5b [K04295]
* si:dkey-148a17.6 (120792048): leukotriene B4 receptor 1 [K04296]
* 120793761: leukotriene B4 receptor 1-like [K04296]
* ltb4r (120797206): leukotriene B4 receptor 1 [K04296]
* ltb4r2b (120799421): leukotriene B4 receptor 2b [K04297]
* 120791549: P2Y purinoceptor 14-like [K04299]
* 120792264: P2Y purinoceptor 14-like [K04299]
* rxfp1 (120785312): relaxin receptor 1 isoform X1 [K04306]
* rxfp2a (120802070): relaxin receptor 2a isoform X1 [K04307]
* si:dkey-202l22.3 (120791723): 7 transmembrane receptor domain-containing protein [K04314]
* prlh2r (120795459): LOW QUALITY PROTEIN: prolactin releasing hormone 2 receptor [K04314]
* prlhr2a (120805214): prolactin releasing hormone receptor 2a [K04314]
* prlhr2b (120806640): prolactin releasing hormone receptor 2b [K04314]
* mchr1b (120788169): LOW QUALITY PROTEIN: melanin-concentrating hormone receptor 1 [K04320]
* mchr1a (120800721): melanin-concentrating hormone receptor 1 [K04320]
* cysltr1 (120785450): cysteinyl leukotriene receptor 1 [K04322]
* cysltr3 (120797277): cysteinyl leukotriene receptor 2 [K04322]
* calcr (120786343): calcitonin gene-related peptide type 1 receptor [K04576]
* 120798300: calcitonin gene-related peptide type 1 receptor-like isoform X1 [K04577]
* calcrla (120801961): calcitonin gene-related peptide type 1 receptor [K04577]
* 120803943: LOW QUALITY PROTEIN: calcitonin gene-related peptide type 1 receptor-like [K04577]
* crhr1 (120786345): corticotropin-releasing factor receptor 1 [K04578]
* 120794740: corticotropin-releasing factor receptor 1-like isoform X1 [K04578]
* crhr2 (120798558): corticotropin-releasing factor receptor 2 isoform X1 [K04579]
* gipr (120792396): glucagon receptor isoform X1 [K04580]
* 120794496: glucagon-like peptide 2 receptor [K04582]
* gcgra (120788159): glucagon receptor isoform X1 [K04583]
* 120794699: glucagon receptor-like [K04583]
* gcgrb (120799657): glucagon receptor [K04583]
* ghrhrl (120791051): growth hormone releasing hormone receptor, like [K04584]
* pth3r (120794573): parathyroid hormone 3 receptor isoform X1 [K04585]
* pth1r (120798456): parathyroid hormone/parathyroid hormone-related peptide receptor [K04585]
* pth2ra (120802046): parathyroid hormone 2 receptor a isoform X1 [K04586]
* adcyap1r1b (120790789): pituitary adenylate cyclase-activating polypeptide type I receptor [K04587]
* 120798848: pituitary adenylate cyclase-activating polypeptide type I receptor-like [K04587]
* 120798219: secretin receptor [K04588]
* vipr1b (120790255): vasoactive intestinal polypeptide receptor 1b [K04589]
* ghrhrb (120791032): pituitary adenylate cyclase-activating polypeptide type I receptor [K04589]
* 120798576: vasoactive intestinal polypeptide receptor-like isoform X1 [K04589]
* ghrhra (120798964): growth hormone releasing hormone receptor a [K04589]
* 120790137: vasoactive intestinal polypeptide receptor 2-like isoform X1 [K04590]
* vipr2 (120799410): vasoactive intestinal polypeptide receptor 2 [K04590]
* grm1a (120789204): metabotropic glutamate receptor 1 [K04603]
* grm1b (120795478): metabotropic glutamate receptor 1b [K04603]
* grm5b (120791809): metabotropic glutamate receptor 5b [K04604]
* grm5a (120802552): glutamate receptor, metabotropic 5a [K04604]
* grm2a (120783258): glutamate receptor, metabotropic 2a [K04605]
* grm2b (120783344): glutamate receptor, metabotropic 2b isoform X1 [K04605]
* grm3 (120793230): metabotropic glutamate receptor 3 isoform X1 [K04606]
* 120804238: metabotropic glutamate receptor 4-like [K04607]
* 120807583: metabotropic glutamate receptor 4-like [K04607]
* grm6a (120803857): glutamate receptor, metabotropic 6a [K04608]
* grm6b (120807579): glutamate receptor, metabotropic 6b isoform X1 [K04608]
* grm7 (120783473): metabotropic glutamate receptor 7 [K04609]
* 120803931: metabotropic glutamate receptor 7-like [K04609]
* 120793623: metabotropic glutamate receptor 8-like isoform X1 [K04610]
* grm8a (120800263): glutamate receptor, metabotropic 8a isoform X1 [K04610]
* gabbr1a (120783616): gamma-aminobutyric acid type B receptor subunit 1 isoform X1 [K04615]
* 120783830: gamma-aminobutyric acid type B receptor subunit 2-like [K04615]
* 120785912: gamma-aminobutyric acid type B receptor subunit 1-like [K04615]
* gabbr2 (120786260): gamma-aminobutyric acid type B receptor subunit 2 isoform X1 [K04615]
* gpr156 (120801453): probable G-protein coupled receptor 156 isoform X1 [K04617]
* chrna1 (120796739): acetylcholine receptor subunit alpha [K04803]
* 120801526: acetylcholine receptor subunit alpha-like [K04803]
* chrna2b (120788724): neuronal acetylcholine receptor subunit alpha-2 [K04804]
* 120798366: neuronal acetylcholine receptor subunit alpha-2-like [K04804]
* chrna3 (120790652): neuronal acetylcholine receptor subunit alpha-3 [K04805]
* chrna4b (120803775): neuronal acetylcholine receptor subunit alpha-4b isoform X1 [K04806]
* chrna5 (120806290): neuronal acetylcholine receptor subunit alpha-5 isoform X1 [K04807]
* 120785248: LOW QUALITY PROTEIN: neuronal acetylcholine receptor subunit alpha-3-like [K04808]
* chrna6 (120800199): neuronal acetylcholine receptor subunit alpha-6 [K04808]
* 120784373: neuronal acetylcholine receptor subunit alpha-7-like [K04809]
* 120785729: neuronal acetylcholine receptor subunit alpha-7-like [K04809]
* chrna11 (120785987): cholinergic receptor, nicotinic, alpha 11 [K04809]
* 120793333: neuronal acetylcholine receptor subunit alpha-7 [K04809]
* 120795126: neuronal acetylcholine receptor subunit alpha-7-like isoform X1 [K04809]
* 120800819: neuronal acetylcholine receptor subunit alpha-7-like [K04809]
* 120785727: neuronal acetylcholine receptor subunit alpha-9-II [K04810]
* chrna9a (120800482): neuronal acetylcholine receptor subunit alpha-9-I [K04810]
* chrna10a (120792294): neuronal acetylcholine receptor subunit alpha-10a [K04811]
* 120802488: neuronal acetylcholine receptor subunit alpha-9 [K04811]
* chrnb1l (120797425): cholinergic receptor, nicotinic, beta 1 (muscle) like [K04812]
* chrnb1 (120797690): acetylcholine receptor subunit beta [K04812]
* chrnb2 (120784262): neuronal acetylcholine receptor subunit beta-2 [K04813]
* 120785259: neuronal acetylcholine receptor subunit beta-2-like isoform X1 [K04813]
* chrnb5a (120800696): neuronal acetylcholine receptor subunit beta-2 isoform X1 [K04813]
* 120785728: neuronal acetylcholine receptor subunit non-alpha-3-like [K04814]
* chrnb3a (120800766): neuronal acetylcholine receptor subunit beta-3a [K04814]
* chrnb4 (120795532): LOW QUALITY PROTEIN: neuronal acetylcholine receptor subunit beta-4 [K04815]
* chrnd (120789753): acetylcholine receptor subunit delta [K04816]
* chrne (120802687): acetylcholine receptor subunit epsilon [K04817]
* chrng (120799206): acetylcholine receptor subunit gamma isoform X1 [K04818]
* 120787376: LOW QUALITY PROTEIN: trace amine-associated receptor 1-like [K05051]
* 120790699: trace amine-associated receptor 13c-like [K05051]
* 120797987: trace amine-associated receptor 13c-like [K05051]
* 120797988: trace amine-associated receptor 13c-like [K05051]
* 120800496: trace amine-associated receptor 13c-like [K05051]
* 120801091: trace amine-associated receptor 13c-like [K05051]
* 120801092: LOW QUALITY PROTEIN: trace amine-associated receptor 8a-like [K05051]
* 120801586: trace amine-associated receptor 13c-like [K05051]
* 120801621: trace amine-associated receptor 13c-like [K05051]
* 120801689: trace amine-associated receptor 13c-like [K05051]
* 120801692: trace amine-associated receptor 13c-like [K05051]
* 120801693: trace amine-associated receptor 13c-like [K05051]
* 120801732: trace amine-associated receptor 13c-like [K05051]
* 120801763: trace amine-associated receptor 13c-like [K05051]
* 120801792: trace amine-associated receptor 13c-like [K05051]
* 120801795: trace amine-associated receptor 13c-like [K05051]
* 120801807: trace amine-associated receptor 13c-like [K05051]
* 120801810: trace amine-associated receptor 13c-like [K05051]
* 120801813: trace amine-associated receptor 13c-like [K05051]
* 120801831: trace amine-associated receptor 13c-like [K05051]
* 120801832: trace amine-associated receptor 13c-like [K05051]
* 120801848: trace amine-associated receptor 13c-like [K05051]
* nmur3 (120783179): neuromedin-U receptor 2 [K05052]
* nmur1a (120791103): neuromedin-U receptor 1 [K05052]
* 120796690: pyrokinin-1 receptor-like [K05052]
* 120798533: neuromedin-U receptor 1-like isoform X1 [K05052]
* mchr2b (120785592): melanin-concentrating hormone receptor 2 [K05054]
* lepr (120791049): leptin receptor isoform X1 [K05062]
* prlra (120806369): prolactin receptor [K05081]
* gabra6a (120785110): gamma-aminobutyric acid receptor subunit alpha-6a [K05175]
* gabra4 (120785202): gamma-aminobutyric acid receptor subunit alpha-4 [K05175]
* 120785205: gamma-aminobutyric acid receptor subunit alpha-2 [K05175]
* gabra5 (120790582): gamma-aminobutyric acid receptor subunit alpha-5 [K05175]
* gabra2a (120795370): gamma-aminobutyric acid receptor subunit alpha-2 [K05175]
* 120798045: gamma-aminobutyric acid receptor subunit alpha-5-like [K05175]
* gabra6b (120802590): gamma-aminobutyric acid receptor subunit alpha-6 [K05175]
* gabra1 (120802593): gamma-aminobutyric acid receptor subunit alpha-1 [K05175]
* gabra3 (120803151): gamma-aminobutyric acid receptor subunit alpha-3 [K05175]
* gabrb2a (120785109): gamma-aminobutyric acid receptor subunit beta-2a isoform X1 [K05181]
* gabrb3 (120790584): gamma-aminobutyric acid receptor subunit beta-3 [K05181]
* gabrb1 (120795380): gamma-aminobutyric acid receptor subunit beta-1 isoform X1 [K05181]
* 120798044: gamma-aminobutyric acid receptor subunit beta-3-like isoform X1 [K05181]
* 120802599: gamma-aminobutyric acid receptor subunit beta-2 isoform X1 [K05181]
* gabrd (120803366): gamma-aminobutyric acid receptor subunit delta [K05184]
* 120790876: gamma-aminobutyric acid receptor subunit gamma-3 [K05186]
* gabrg1 (120795404): gamma-aminobutyric acid receptor subunit gamma-1 [K05186]
* 120797902: gamma-aminobutyric acid receptor subunit gamma-3-like [K05186]
* gabrg2 (120802476): gamma-aminobutyric acid receptor subunit gamma-2 isoform X1 [K05186]
* 120785391: gamma-aminobutyric acid receptor subunit pi [K05189]
* gabrzb (120796724): gamma-aminobutyric acid receptor subunit pi [K05189]
* 120788742: gamma-aminobutyric acid receptor subunit rho-2-like [K05190]
* 120789628: gamma-aminobutyric acid receptor subunit rho-3 [K05190]
* 120795533: gamma-aminobutyric acid receptor subunit rho-1-like [K05190]
* gabrr2a (120795716): gamma-aminobutyric acid receptor subunit rho-2a isoform X1 [K05190]
* gabrr3a (120802709): gamma-aminobutyric acid receptor subunit rho-3a [K05190]
* gabrb4 (120802578): gamma-aminobutyric acid receptor subunit beta-4 isoform X1 [K05192]
* glra1 (120785833): glycine receptor subunit alphaZ1 isoform X1 [K05193]
* glra2 (120801556): glycine receptor subunit alpha-2 isoform X1 [K05194]
* glra3 (120799843): glycine receptor subunit alpha-3 isoform X1 [K05195]
* glrbb (120784932): glycine receptor, beta b [K05196]
* 120800362: glycine receptor subunit beta-like [K05196]
* gria1a (120785182): glutamate receptor 1a isoform X1 [K05197]
* 120802655: glutamate receptor 1-like isoform X1 [K05197]
* gria2b (120785274): glutamate receptor 2b isoform X1 [K05198]
* 120800583: glutamate receptor 2-like [K05198]
* gria3b (120785045): glutamate receptor 3b isoform X1 [K05199]
* gria3a (120802776): glutamate receptor 3a isoform X1 [K05199]
* gria4a (120791756): glutamate receptor 4a isoform X1 [K05200]
* gria4b (120802626): glutamate receptor 4b isoform X1 [K05200]
* 120791671: glutamate receptor ionotropic, kainate 1 [K05201]
* grik1a (120802888): glutamate receptor ionotropic, kainate 1 isoform X1 [K05201]
* grik2 (120784310): glutamate receptor ionotropic, kainate 2 [K05202]
* 120788908: glutamate receptor ionotropic, kainate 2-like isoform X1 [K05202]
* grik3 (120784205): glutamate receptor ionotropic, kainate 3 [K05203]
* grik4 (120792505): glutamate receptor ionotropic, kainate 4 [K05204]
* grik5 (120784480): LOW QUALITY PROTEIN: glutamate receptor ionotropic, kainate 5 [K05205]
* 120786477: glutamate receptor ionotropic, kainate 5-like [K05205]
* grid1b (120794448): glutamate receptor ionotropic, delta-1 [K05206]
* grid1a (120796586): glutamate receptor ionotropic, delta-1 [K05206]
* grid2 (120804774): glutamate receptor ionotropic, delta-2 [K05207]
* grin1b (120805113): glutamate receptor ionotropic, NMDA 1b isoform X1 [K05208]
* grin1a (120806452): glutamate receptor ionotropic, NMDA 1a isoform X1 [K05208]
* grin2aa (120786805): glutamate receptor ionotropic, NMDA 2A [K05209]
* grin2ba (120787268): glutamate receptor ionotropic, NMDA 2B [K05210]
* grin2bb (120799650): glutamate receptor, ionotropic, N-methyl D-aspartate 2B, genome duplicate b [K05210]
* grin2ca (120788041): glutamate receptor, ionotropic, N-methyl D-aspartate 2Ca [K05211]
* 120794426: glutamate receptor ionotropic, NMDA 2C-like [K05211]
* grin2db (120783988): glutamate receptor ionotropic, NMDA 2D [K05212]
* 120786325: glutamate receptor ionotropic, NMDA 2D-like [K05212]
* grin3a (120806681): glutamate receptor ionotropic, NMDA 3A [K05213]
* grin3bb (120790408): glutamate receptor ionotropic, NMDA 3B isoform X1 [K05214]
* 120795657: glutamate receptor ionotropic, NMDA 3B-like [K05214]
* p2rx1 (120802272): P2X purinoceptor 1 isoform X1 [K05215]
* p2rx2 (120805062): P2X purinoceptor 2 isoform X1 [K05216]
* p2rx3a (120785261): P2X purinoceptor 3a [K05217]
* p2rx3b (120800464): P2X purinoceptor 3b [K05217]
* p2rx4b (120805536): P2X purinoceptor 4b [K05218]
* 120792003: P2X purinoceptor 5-like isoform X1 [K05219]
* p2rx5 (120803123): P2X purinoceptor 5 [K05219]
* p2rx7 (120805623): P2X purinoceptor 7 isoform X1 [K05220]
* 120792243: transient receptor potential cation channel subfamily V member 1-like [K05222]
* trpv1 (120802601): transient receptor potential cation channel subfamily V member 1 [K05222]
* nmbb (120794234): neuromedin B [K05223]
* 120806576: gastrin-releasing peptide [K05224]
* apln (120785005): apelin [K05225]
* edn3b (120804028): endothelin-3 [K05227]
* 120807048: endothelin-3 [K05227]
* 120789057: pro-opiomelanocortin-like [K05228]
* 120798055: pro-opiomelanocortin [K05228]
* pmch (120800369): pro-melanin-concentrating hormone [K05229]
* pmchl (120806614): pro-melanin-concentrating hormone [K05229]
* 120783642: peptide YY-like [K05232]
* npy (120786326): pro-neuropeptide Y isoform X1 [K05232]
* pyya (120786245): peptide YY [K05233]
* pyyb (120794334): peptide YY [K05233]
* nts (120793622): neurotensin [K05235]
* sst1.1 (120792239): somatostatin [K05237]
* sst1.2 (120792289): somatostatin [K05237]
* 120804253: cortistatin [K05238]
* 120784021: tachykinin 1 [K05239]
* tac1 (120786528): tachykinin 1 [K05239]
* tac3a (120804221): tachykinin 3 [K05240]
* tac4 (120788093): tachykinin 4 [K05241]
* 120794703: tachykinin 4 [K05241]
* avp (120805344): arginine vasopressin [K05242]
* oxt (120805363): oxytocin-neurophysin 1 [K05243]
* gal (120793491): galanin [K05244]
* hcrt (120788178): hypocretin (orexin) neuropeptide [K05246]
* npffl (120783335): neuropeptide FF-amide peptide [K05247]
* 120804185: urotensin 2 [K05248]
* nmu (120791147): neuromedin U [K05249]
* tshba (120783080): thyrotropin subunit beta [K05251]
* 120803513: thyrotropin subunit beta [K05251]
* 120787156: gonadotropin-releasing hormone [K05252]
* gnrh3 (120796519): gonadotropin-releasing hormone [K05252]
* gnrh2 (120807321): gonadotropin-releasing hormone [K05252]
* trh (120803727): thyrotropin-releasing hormone [K05253]
* ghrl (120783082): ghrelin [K05254]
* crhb (120789990): corticotropin-releasing hormone [K05256]
* 120800365: corticotropin-releasing hormone [K05256]
* 120783224: urocortin 2/3 [K05257]
* ucn3l (120802945): urocortin 2/3 [K05257]
* gip (120794661): gastric inhibitory polypeptide [K05258]
* 120798039: glucagon [K05259]
* gcgb (120801772): glucagon [K05259]
* ghrh (120807535): growth hormone-releasing hormone [K05260]
* pth1a (120792818): parathyroid hormone [K05261]
* adcyap1a (120789582): pituitary adenylate cyclase-activating polypeptide [K05262]
* adcyap1b (120799419): pituitary adenylate cyclase-activating polypeptide [K05262]
* 120796559: vasoactive intestinal peptide [K05264]
* 120783444: growth hormone secretagogue receptor type 1-like [K05266]
* mlnr (120792251): growth hormone secretagogue receptor type 1 [K05266]
* 120788480: preproneuropeptide B [K05267]
* npb (120800106): preproneuropeptide B [K05267]
* prlh2 (120790058): prolactin-releasing peptide [K05269]
* lepb (120802608): leptin b [K05424]
* gh1 (120783339): growth hormone [K05438]
* smtla (120792076): growth hormone [K05438]
* 120802235: prolactin-like isoform X1 [K05439]
* 120788380: thyroid hormone receptor alpha [K05547]
* thrab (120794624): thyroid hormone receptor alpha [K05547]
* tspo (120807472): translocator protein [K05770]
* nr3c1 (120785006): glucocorticoid receptor [K05771]
* 120802160: glucocorticoid receptor [K05771]
* 120794652: D(5)-like dopamine receptor [K05840]
* 120796477: D(1)-like dopamine receptor [K05840]
* drd5a (120807392): D(1B) dopamine receptor [K05840]
* 120803924: islet amyloid polypeptide [K08039]
* thrb (120786121): thyroid hormone receptor beta [K08362]
* kiss1ra (120799036): KISS1 receptor a [K08374]
* kiss1rb (120805346): KISS1 receptor b [K08374]
* 120800426: neuropeptide Y receptor type 2-like [K08375]
* npffr2a (120805413): neuropeptide FF receptor 2a [K08375]
* 120806439: neuropeptide FF receptor 2-like [K08375]
* npbwr2b (120803424): neuropeptides B/W receptor type 2b [K08377]
* 120794695: pyroglutamylated RF-amide peptide receptor [K08378]
* p2ry8 (120801619): P2Y purinoceptor 8 [K08386]
* 120792031: P2Y purinoceptor 12-like isoform X1 [K08388]
* 120792196: P2Y purinoceptor 13-like [K08388]
* 120786886: relaxin-3 receptor 1-like [K08397]
* rxfp3.2b (120791101): relaxin family peptide receptor 3.2b [K08397]
* rxfp3.3b (120793332): relaxin-3 receptor 1 [K08397]
* 120793360: relaxin-3 receptor 1-like [K08397]
* 120794011: relaxin-3 receptor 1 [K08397]
* 120798947: relaxin-3 receptor 1-like [K08397]
* rxfp3 (120806606): relaxin-3 receptor 1 [K08397]
* lhb (120796767): lutropin subunit beta [K08521]
* cga (120795593): glycoprotein hormones alpha chain [K08522]
* agt (120796154): angiotensinogen [K09821]
* 120793364: calcitonin [K12332]
* calca (120795551): calcitonin [K12332]
* admb (120792661): adrenomedullin [K12333]
* adma (120798256): adrenomedullin [K12333]
* pdyn (120803896): proenkephalin B (prodynorphin) [K15840]
* edn1 (120786943): endothelin-1 [K16366]
* 120784308: endothelin-2 [K16367]
* edn2 (120786005): endothelin-2 [K16367]
* pgrmc2 (120795912): membrane-associated progesterone receptor component 2 [K17278]
* pgrmc1 (120802976): membrane-associated progesterone receptor component 1 [K17278]
* rln3b (120800548): relaxin 3 [K22000]
* rln1 (120806806): relaxin 3 [K22000]
* insl5a (120791098): insulin-like 5 [K22001]
* 120799203: insulin-like 5 [K22001]
* insl3 (120799468): insulin-like 5 [K22001]
* ucn1 (120789067): urocortin [K23142]
* pth2 (120795427): tuberoinfundibular peptide of 39 residues [K23143]
* 120798128: Ly-6/uPAR domain-containing protein 6 [K25367]
* lypd6 (120801725): Ly-6/uPAR domain-containing protein 6 [K25367]
* gpha2 (120797652): glycoprotein hormone alpha-2 [K25483]
* gphb5 (120795493): glycoprotein hormone beta-5 [K25484]
* 120797770: glycoprotein hormone beta-5 [K25484]
* nms (120801893): neuromedin S [K25690]
* npvf (120786780): pro-FMRFamide-related neuropeptide VF [K25692]
* paqr9 (120797058): membrane progestin receptor epsilon [K26170]
* 120782997: opioid growth factor receptor-like [K27951]
* ogfrl1 (120796512): opioid growth factor receptor-like protein 1 [K27951]
* ogfr (120803810): opioid growth factor receptor isoform X1 [K27951]

This pathway is Neuroactive ligand-receptor interaction - Xiphias gladius (swordfish).
KEGG pathway xgl04080
